# Phytohormone action > jasmonic acid > perception and signal transduction > receptor complex > component COI

Organism: Acer truncatum
Source: MapMan bin assignment (PLAZA 5.0)

Genes assigned to this bin (1):
- Atru.chr12.244

Identifier: 11.7.2.1.1
Parent bin: Phytohormone action > jasmonic acid > perception and signal transduction > receptor complex
